Organism: Daucus carota
Source: MapMan bin assignment (PLAZA 5.0)

Genes assigned to this bin (1):
- DCAR_010592

MapMan bin: Photosynthesis > photophosphorylation > photosystem II > photosynthetic acclimation > regulatory phosphorylation > phosphatase (PPH1/TAP38)
Identifier: 1.1.1.5.1.3
Parent bin: Photosynthesis > photophosphorylation > photosystem II > photosynthetic acclimation > regulatory phosphorylation
